# PVR
Organism: Canis lupus familiaris

Ligands in cell-cell communication lists:
- CD226: listed by ConnectomeDB2025; inferred from the human pair; PMID 15607800
- CD96: listed by ConnectomeDB2025; inferred from the human pair; PMID 17971293
- TIGIT: listed by ConnectomeDB2025; inferred from the human pair; PMID 19011627, 19815499
- VTN: listed by ConnectomeDB2025; inferred from the human pair; PMID 11437656